A KEGG organism pathway
Organism: Candidatus Uzinura diaspidicola (Prokaryotes > Bacteria > Bacteroidota > Uzinura)
Derived from the reference map by orthology, which does not show that the pathway is active here.

Reaction sequence 1:
Step 1: Pyruvate + Thiamin diphosphate => 2-(alpha-Hydroxyethyl)thiamine diphosphate. Pyruvate + Thiamin diphosphate <=> 2-(alpha-Hydroxyethyl)thiamine diphosphate + CO2 (R00014, EC 1.2.4.1). Catalysed by pyruvate dehydrogenase E1 component subunit alpha: acoA (ASNER_127); pyruvate dehydrogenase E1 component subunit beta: pdhB (ASNER_204).
Step 2: 2-(alpha-Hydroxyethyl)thiamine diphosphate + Enzyme N6-(lipoyl)lysine <=> [Dihydrolipoyllysine-residue acetyltransferase] S-acetyldihydrolipoyllysine + Thiamin diphosphate (R03270, EC 1.2.4.1). Catalysed by pyruvate dehydrogenase E1 component subunit alpha: acoA; pyruvate dehydrogenase E1 component subunit beta: pdhB.
Step 3: [Dihydrolipoyllysine-residue acetyltransferase] S-acetyldihydrolipoyllysine <=> Acetyl-CoA + Enzyme N6-(dihydrolipoyl)lysine. Acetyl-CoA + Enzyme N6-(dihydrolipoyl)lysine <=> CoA + [Dihydrolipoyllysine-residue acetyltransferase] S-acetyldihydrolipoyllysine (R02569, EC 2.3.1.12). Catalysed by pyruvate dehydrogenase E2 component (dihydrolipoyllysine-residue acetyltransferase): aceF (ASNER_128).
Alternative to steps 1-3: Pyruvate => Acetyl-CoA. Pyruvate + CoA + NAD+ <=> Acetyl-CoA + CO2 + NADH + H+ (R00209, EC 1.2.1.104). Catalysed by pyruvate dehydrogenase E1 component subunit alpha: acoA; pyruvate dehydrogenase E1 component subunit beta: pdhB; dihydrolipoyl dehydrogenase: ASNER_060, ASNER_122; pyruvate dehydrogenase E2 component (dihydrolipoyllysine-residue acetyltransferase): aceF. Alternatively: 2 Reduced ferredoxin + Acetyl-CoA + CO2 + 2 H+ <=> 2 Oxidized ferredoxin + Pyruvate + CoA (R01196, EC 1.2.7.11). Catalysed by 2-oxoglutarate/2-oxoacid ferredoxin oxidoreductase subunit alpha: ASNER_059; 2-oxoglutarate/2-oxoacid ferredoxin oxidoreductase subunit beta: korB (ASNER_084).
Step 4: Enzyme N6-(dihydrolipoyl)lysine <=> Enzyme N6-(lipoyl)lysine. Enzyme N6-(dihydrolipoyl)lysine + NAD+ <=> Enzyme N6-(lipoyl)lysine + NADH + H+ (R07618, EC 1.8.1.4). Catalysed by dihydrolipoyl dehydrogenase: ASNER_060, ASNER_122.

Reaction sequence 2:
Step 1: Acetyl-CoA <=> Acetyl phosphate. Acetyl-CoA + Orthophosphate <=> CoA + Acetyl phosphate (R00230, EC 2.3.1.8). Catalysed by phosphate acetyltransferase: pta (ASNER_227).
Step 2: Acetyl phosphate <=> Acetate. ATP + Acetate <=> ADP + Acetyl phosphate (R00315, EC 2.7.2.1). Catalysed by acetate kinase: ASNER_228.

Further reactions:
(S)-Malate <=> Pyruvate + CO2. (S)-Malate + NADP+ <=> Pyruvate + CO2 + NADPH + H+ (R00216, EC 1.1.1.40). Catalysed by malate dehydrogenase (oxaloacetate-decarboxylating)(NADP+): maeB (ASNER_077).
Acetyl-CoA => alpha-Isopropylmalate. alpha-Isopropylmalate + CoA <=> Acetyl-CoA + 3-Methyl-2-oxobutanoic acid + H2O (R01213, EC 2.3.3.13). Catalysed by 2-isopropylmalate synthase: leuA (ASNER_095).

This pathway is Pyruvate metabolism - Candidatus Uzinura diaspidicola.
KEGG pathway udi00620
Class: Metabolism > Carbohydrate metabolism

Modules complete in this genome:
Phosphate acetyltransferase-acetate kinase pathway, acetyl-CoA => acetate (M00579)
Pyruvate oxidation, pyruvate => acetyl-CoA (M00307)
